# Photosynthesis > photophosphorylation > chlororespiration

Organism: Elaeis guineensis
Source: MapMan bin assignment (PLAZA 5.0)

Photosynthesis > photophosphorylation > chlororespiration > NADH dehydrogenase-like (NDH) complex (34):
- p5.00_sc00002_p0358
- p5.00_sc00004_p0406
- p5.00_sc00004_p0435
- p5.00_sc00008_p0136
- p5.00_sc00010_p0124
- p5.00_sc00015_p0072
- p5.00_sc00016_p0218
- p5.00_sc00023_p0104
- p5.00_sc00032_p0091
- p5.00_sc00034_p0012
- p5.00_sc00035_p0103
- p5.00_sc00036_p0014
- p5.00_sc00038_p0163
- p5.00_sc00038_p0187
- p5.00_sc00041_p0010
- p5.00_sc00045_p0065
- p5.00_sc00049_p0065
- p5.00_sc00062_p0023
- p5.00_sc00068_p0014
- p5.00_sc00075_p0044
- p5.00_sc00080_p0047
- p5.00_sc00088_p0010
- p5.00_sc00089_p0015
- p5.00_sc00089_p0016
- p5.00_sc00099_p0100
- p5.00_sc00133_p0029
- p5.00_sc00181_p0022
- p5.00_sc00258_p0011
- p5.00_sc00306_p0016
- p5.00_sc00614_p0001
- p5.00_sc01183_p0001
- p5.00_sc01293_p0001
- p5.00_sc12687_p0001
- p5.00_sc18086_p0001

Photosynthesis > photophosphorylation > chlororespiration > non-heme diiron quinol oxidase (PTOX) (1):
p5.00_sc00037_p0107

Identifier: 1.1.8
Parent bin: Photosynthesis > photophosphorylation
Child terms with annotated genes: Photosynthesis > photophosphorylation > chlororespiration > NADH dehydrogenase-like (NDH) complex (34); Photosynthesis > photophosphorylation > chlororespiration > non-heme diiron quinol oxidase (PTOX) (1)
